Protoporphyrin-IX biosynthesis in Zymoseptoria tritici IPO323

Class: Porphyrin-containing compound metabolism. Proteins placed by automatic annotation (unreviewed entries).

Sub-pathway: 5-aminolevulinate from glycine
Step 1 of 1: 5-aminolevulinate synthase (EC 2.3.1.37). Genes: ALS1 (MYCGRDRAFT_105601, F9XH27)
  succinyl-CoA + glycine + H(+) = 5-aminolevulinate + CO2 + CoA [RHEA:12921]

Sub-pathway: coproporphyrinogen-III from 5-aminolevulinate
Step 1 of 4: porphobilinogen synthase (EC 4.2.1.24). Genes: MYCGRDRAFT_77532 (F9XP06)
  2 5-aminolevulinate = porphobilinogen + 2 H2O + H(+) [RHEA:24064]
Step 4 of 4: uroporphyrinogen decarboxylase (EC 4.1.1.37). Genes: MYCGRDRAFT_100065 (F9X964)
  uroporphyrinogen III + 4 H(+) = coproporphyrinogen III + 4 CO2 [RHEA:19865]
  uroporphyrinogen I + 4 H(+) = coproporphyrinogen I + 4 CO2 [RHEA:31239]

Sub-pathway: protoporphyrin-IX from protoporphyrinogen-IX
Step 1 of 1: protoporphyrinogen oxidase (EC 1.3.3.4). Genes: MYCGRDRAFT_43963 (F9XEA9)
  protoporphyrinogen IX + 3 O2 = protoporphyrin IX + 3 H2O2 [RHEA:25576]

Not placed at a step:
Other members. Genes: MYCGRDRAFT_68361 (F9X2W5), MYCGRDRAFT_68823 (F9X4M2), MYCGRDRAFT_86044 (F9XBW2), MYCGRDRAFT_93675 (F9XEF8)
